Organism: Plesiocystis pacifica SIR-1. Proteins placed by automatic annotation (unreviewed entries).

Sub-pathway: protoheme from protoporphyrin-IX
Step 1 of 1: protoporphyrin ferrochelatase (EC 4.98.1.1); coproporphyrin ferrochelatase (EC 4.99.1.9). Genes: hemH (PPSIR1_40710, A6FYS2)
  heme b + 2 H(+) = protoporphyrin IX + Fe(2+) [RHEA:22584]
  Fe-coproporphyrin III + 2 H(+) = coproporphyrin III + Fe(2+) [RHEA:49572]

Pathway: protoheme biosynthesis (porphyrin-containing compound metabolism) in Plesiocystis pacifica SIR-1.
